L-phenylalanine biosynthesis in Rugamonas fusca

Class: Amino-acid biosynthesis. Proteins placed by automatic annotation (unreviewed entries).

Sub-pathway: phenylpyruvate from prephenate
Step 1 of 1: prephenate dehydratase (EC 4.2.1.51); chorismate mutase (EC 5.4.99.5). Genes: pheA (H3H36_08500, A0A7W2EGB4)
  prephenate + H(+) = 3-phenylpyruvate + CO2 + H2O [RHEA:21648]
  chorismate = prephenate [RHEA:13897]
